Regulon: Brast01G355100 targets
Species: Brachypodium stacei
Database: PlantRegMap
Method: promoter scan with the factor's binding motif, no further support

Genes with the motif in their promoter (352):
Brast01G002400, Brast01G006600, Brast01G010800, Brast01G014800, Brast01G016600, Brast01G020800, Brast01G032200, Brast01G073000, Brast01G079000, Brast01G084100, Brast01G096600, Brast01G108700, Brast01G120100, Brast01G127900, Brast01G131200, Brast01G147800, Brast01G154100, Brast01G155700, Brast01G178500, Brast01G205900, Brast01G215100, Brast01G220900, Brast01G221300, Brast01G222400, Brast01G241700,
Brast01G252300, Brast01G258000, Brast01G258100, Brast01G291600, Brast01G306800, Brast01G307800, Brast01G322300, Brast01G326900, Brast01G328400, Brast01G330800, Brast01G341800, Brast01G344100, Brast01G370600, Brast01G374400, Brast01G404200, Brast01G405900, Brast02G012400, Brast02G014100, Brast02G016600, Brast02G022000, Brast02G028100, Brast02G040600, Brast02G042400, Brast02G043700, Brast02G057500,
Brast02G058300, Brast02G066200, Brast02G066900, Brast02G067700, Brast02G075900, Brast02G076300, Brast02G088600, Brast02G112400, Brast02G120700, Brast02G122800, Brast02G153000, Brast02G156500, Brast02G164800, Brast02G165600, Brast02G175300, Brast02G181400, Brast02G183000, Brast02G184400, Brast02G203900, Brast02G207300, Brast02G213000, Brast02G226600, Brast02G228600, Brast02G241700, Brast02G257000,
Brast02G259800, Brast02G262600, Brast02G262900, Brast02G267000, Brast02G280100, Brast02G282600, Brast02G284600, Brast02G287200, Brast02G287300, Brast02G304600, Brast02G309500, Brast02G313500, Brast02G328100, Brast02G334100, Brast02G334500, Brast02G350000, Brast02G358500, Brast02G362200, Brast02G379100, Brast02G392300, Brast03G000600, Brast03G004800, Brast03G007600, Brast03G007800, Brast03G011400,
Brast03G018600, Brast03G036200, Brast03G036300, Brast03G039400, Brast03G047800, Brast03G054600, Brast03G074200, Brast03G081900, Brast03G091900, Brast03G100900, Brast03G102900, Brast03G119700, Brast03G121100, Brast03G126000, Brast03G135700, Brast03G147200, Brast03G152200, Brast03G164600, Brast03G167000, Brast03G168400, Brast03G171300, Brast03G216300, Brast03G217600, Brast03G250400, Brast03G255000,
Brast03G273100, Brast03G274600, Brast03G282200, Brast03G286900, Brast03G294900, Brast03G296900, Brast03G305800, Brast03G307000, Brast03G313000, Brast04G006000, Brast04G015200, Brast04G022300, Brast04G023600, Brast04G027000, Brast04G033800, Brast04G039000, Brast04G042000, Brast04G043400, Brast04G044200, Brast04G059100, Brast04G061700, Brast04G066600, Brast04G067600, Brast04G072700, Brast04G076400,
Brast04G076500, Brast04G083300, Brast04G083600, Brast04G095400, Brast04G108200, Brast04G108300, Brast04G117200, Brast04G130900, Brast04G131000, Brast04G145500, Brast04G146600, Brast04G156500, Brast04G157300, Brast04G159100, Brast04G161300, Brast04G162500, Brast04G168700, Brast04G183500, Brast04G183600, Brast04G201500, Brast04G208100, Brast04G212700, Brast04G222600, Brast04G229900, Brast04G235500,
Brast04G245300, Brast04G250900, Brast04G284900, Brast04G297000, Brast04G328600, Brast04G343800, Brast05G004000, Brast05G012200, Brast05G015000, Brast05G022800, Brast05G035400, Brast05G059000, Brast05G064500, Brast05G080100, Brast05G107600, Brast05G115400, Brast05G118600, Brast05G121700, Brast05G124400, Brast05G125100, Brast05G128400, Brast05G129000, Brast05G134300, Brast05G136100, Brast05G153500,
Brast05G162000, Brast05G167800, Brast05G181000, Brast05G181100, Brast05G192500, Brast05G215600, Brast05G235400, Brast05G239300, Brast05G245800, Brast05G262800, Brast05G266900, Brast05G285800, Brast06G007700, Brast06G009100, Brast06G012600, Brast06G020500, Brast06G046900, Brast06G058400, Brast06G097600, Brast06G099600, Brast06G106900, Brast06G119000, Brast06G122900, Brast06G125900, Brast06G128800,
Brast06G144900, Brast06G147100, Brast06G154700, Brast06G158100, Brast06G162100, Brast06G165100, Brast06G165300, Brast06G178900, Brast06G179900, Brast06G182300, Brast06G183800, Brast06G206500, Brast06G206800, Brast06G210400, Brast06G215400, Brast06G216600, Brast06G228700, Brast06G228900, Brast06G231300, Brast07G001200, Brast07G009900, Brast07G012500, Brast07G015200, Brast07G033700, Brast07G037500,
Brast07G047500, Brast07G065200, Brast07G075600, Brast07G076200, Brast07G092800, Brast07G120900, Brast07G122600, Brast07G126700, Brast07G128500, Brast07G134100, Brast07G144400, Brast07G161500, Brast07G173200, Brast07G176200, Brast07G181400, Brast07G189100, Brast07G201800, Brast07G201900, Brast07G202600, Brast07G206500, Brast07G226100, Brast07G230000, Brast07G230100, Brast08G003400, Brast08G010100,
Brast08G016600, Brast08G041000, Brast08G055400, Brast08G073400, Brast08G074600, Brast08G077100, Brast08G108500, Brast08G122800, Brast08G127600, Brast08G132700, Brast08G149200, Brast08G152000, Brast08G164400, Brast08G174700, Brast08G180400, Brast08G184400, Brast08G197100, Brast08G227700, Brast09G010700, Brast09G030700, Brast09G031400, Brast09G034400, Brast09G041500, Brast09G058200, Brast09G077200,
Brast09G083300, Brast09G111300, Brast09G111900, Brast09G140900, Brast09G148600, Brast09G155800, Brast09G174200, Brast09G175700, Brast09G185700, Brast09G187700, Brast09G190100, Brast09G203800, Brast09G208700, Brast09G220600, Brast09G223600, Brast09G228000, Brast09G238000, Brast09G247400, Brast09G262600, Brast09G264100, Brast09G271300, Brast09G271500, Brast10G006900, Brast10G008200, Brast10G010100,
Brast10G015800, Brast10G024000, Brast10G035800, Brast10G035900, Brast10G042900, Brast10G046700, Brast10G057200, Brast10G069400, Brast10G073700, Brast10G078600, Brast10G081200, Brast10G081800, Brast10G097200, Brast10G099600, Brast10G105500, Brast10G118700, Brast10G124000, Brast10G160400, Brast10G160600, Brast10G171000, Brast10G174100, Brast10G175900, Brast10G184700, Brast10G188900, Brast10G191100,
Brast10G194700, Brast10G199800
